Cell cycle organisation > DNA replication > elongation > DNA polymerase delta complex > component POLD3
Anthoceros agrestis, MapMan bin assignment (PLAZA 5.0)

Identifier: 13.2.3.2.3
Parent bin: Cell cycle organisation > DNA replication > elongation > DNA polymerase delta complex

Genes assigned to this bin (1):
- AagrBONN_evm.TU.Sc2ySwM_368.2647
